Riboflavin biosynthesis in Acetivibrio clariflavus DSM 19732

Class: Cofactor biosynthesis. Proteins placed by automatic annotation (unreviewed entries).

Sub-pathway: 2-hydroxy-3-oxobutyl phosphate from D-ribulose 5-phosphate
Step 1 of 1: 3,4-dihydroxy-2-butanone-4-phosphate synthase (EC 4.1.99.12); GTP cyclohydrolase II (EC 3.5.4.25). Genes: ribBA (Clocl_1126, G8LY70)
  D-ribulose 5-phosphate = (2S)-2-hydroxy-3-oxobutyl phosphate + formate + H(+) [RHEA:18457]
  GTP + 4 H2O = 2,5-diamino-6-hydroxy-4-(5-phosphoribosylamino)-pyrimidine + formate + 2 phosphate + 3 H(+) [RHEA:23704]

Sub-pathway: 5-amino-6-(D-ribitylamino)uracil from GTP
Step 2 of 4: diaminohydroxyphosphoribosylaminopyrimidine deaminase (EC 3.5.4.26); 5-amino-6-(5-phosphoribosylamino)uracil reductase (EC 1.1.1.193). Genes: Clocl_1124 (G8LY68)
  2,5-diamino-6-hydroxy-4-(5-phosphoribosylamino)-pyrimidine + H2O + H(+) = 5-amino-6-(5-phospho-D-ribosylamino)uracil + NH4(+) [RHEA:21868]
  5-amino-6-(5-phospho-D-ribitylamino)uracil + NADP(+) = 5-amino-6-(5-phospho-D-ribosylamino)uracil + NADPH + H(+) [RHEA:17845]

Sub-pathway: riboflavin from 2-hydroxy-3-oxobutyl phosphate and 5-amino-6-(D-ribitylamino)uracil
Step 1 of 2: 6,7-dimethyl-8-ribityllumazine synthase (EC 2.5.1.78). Genes: ribH (Clocl_1127, G8LY71)
  (2S)-2-hydroxy-3-oxobutyl phosphate + 5-amino-6-(D-ribitylamino)uracil = 6,7-dimethyl-8-(1-D-ribityl)lumazine + phosphate + 2 H2O + H(+) [RHEA:26152]
